Organism: Palaeococcus pacificus DY20341. Proteins placed by automatic annotation (unreviewed entries).

Member: phosphoenolpyruvate carboxykinase (GTP) (EC 4.1.1.32). Genes: pckG (PAP_02550, A0A075LWM1)
  oxaloacetate + GTP = phosphoenolpyruvate + GDP + CO2 [RHEA:10388]
Member: fructose-bisphosphatase (EC 3.1.3.11); fructose-bisphosphate aldolase (EC 4.1.2.13). Genes: fbp (PAP_10130, A0A075M0U3)
  beta-D-fructose 1,6-bisphosphate + H2O = beta-D-fructose 6-phosphate + phosphate [RHEA:11064]
  beta-D-fructose 1,6-bisphosphate = D-glyceraldehyde 3-phosphate + dihydroxyacetone phosphate [RHEA:14729]
Member: pyruvate, water dikinase (EC 2.7.9.2). Genes: PAP_01340 (A0A075LPV0)
  pyruvate + ATP + H2O = phosphoenolpyruvate + AMP + phosphate + 2 H(+) [RHEA:11364]
Member: triose-phosphate isomerase (EC 5.3.1.1). Genes: tpiA (PAP_09970, A0A075M0R9)
  D-glyceraldehyde 3-phosphate = dihydroxyacetone phosphate [RHEA:18585]

Pathway: gluconeogenesis (carbohydrate biosynthesis) in Palaeococcus pacificus DY20341.
